Pathway: Vitamin B6 metabolism - Scyliorhinus torazame (cloudy catshark)
KEGG pathway stoz00750
Organism: Scyliorhinus torazame (cloudy catshark) (Eukaryotes > Animals > other Vertebrates > Cartilaginous fishes)
The steps and any description are KEGG's general ones. This genome's genes are matched to them by orthology.
Only part of this genome's gene assignments is listed here.
Class: Metabolism > Metabolism of cofactors and vitamins

Reactions
Pyridoxal => 4-Pyridoxate. Pyridoxal + Oxygen + H2O <=> 4-Pyridoxate + Hydrogen peroxide (R01709, EC 1.2.3.1). Catalysed by aldehyde oxidase: 140395531.
